One subsystem of Path2Models BMID000000141254, a genome-scale metabolic model of Gallus gallus: 17 reactions and 18 genes.
The model assigns no subsystems; reactions are grouped by the KEGG pathway of their KEGG reaction, so a group may be only a fragment of its pathway. Arrows are two-way because the pipeline did not curate directions.

1. L-iduronate-2-sulfate 2-sulfohydrolase, EC 3.1.6.13
   H2O + MNXM9303 ⇌ sulfate + MNXM9320  (intracellular)
   Genes: IDS

2. MNXR60522_i, EC 3.2.1.76
   H2O + MNXM9320 ⇌ α-L-iduronate + MNXM7898  (intracellular)
   Genes: IDUA

3. N-acetyl-D-galactosamine-4-sulfate 4-sulfohydrolase, EC 3.1.6.12
   H2O + MNXM7898 ⇌ sulfate + MNXM9283  (intracellular)
   Genes: ARSB

4. MNXR17586_i, EC 3.2.1.35
   H2O + MNXM9283 ⇌ N-Acetylgalactosamine + MNXM9321  (intracellular)
   Genes: HYAL3 or HYAL2 or SPAM1 or HYAL1 or HYAL4

5. MNXR60523_i, EC 3.2.1.35
   H2O + MNXM7898 ⇌ MNXM9321 + N-Acetylgalactosamine 4-sulfate  (intracellular)
   Genes: HYAL3 or HYAL2 or SPAM1 or HYAL1 or HYAL4

6. MNXR17576_i, EC 3.10.1.1
   H2O + MNXM9281 ⇌ sulfate + MNXM9287  (intracellular)
   Genes: SGSH

7. acetyl_CoA_heparan_alpha_D_glucosaminide_N_acetyltransferase, EC 2.3.1.78
   CoA + MNXM9324 ⇌ acetyl-CoA(4-) + MNXM9287  (intracellular)
   Genes: HGSNAT

8. N-acetyl-D-glucosamine-6-sulfate 6-sulfohydrolase, EC 3.1.6.14
   H2O + MNXM7904 ⇌ sulfate + MNXM9280  (intracellular)
   Genes: GNS

9. R07809_c, EC 3.2.1.52
   H2O + MNXM9280 ⇌ N-acetyl-D-galactosamine + MNXM9325  (intracellular)
   Genes: HEXA or HEXB

10. R07810_c, EC 3.2.1.52
   H2O + MNXM7904 ⇌ N-acetyl-D-galactosamine + MNXM9325  (intracellular)
   Genes: HEXA or HEXB

11. L-iduronate-2-sulfate 2-sulfohydrolase, EC 3.1.6.13
   H2O + MNXM9267 ⇌ sulfate + MNXM9323  (intracellular)
   Genes: IDS

12. MNXR60521_i, EC 3.2.1.76
   H2O + MNXM9323 ⇌ α-L-iduronate + MNXM9281  (intracellular)
   Genes: IDUA

13. N-acetyl-D-galactosamine 6-sulfate 6-sulfohydrolase, EC 3.1.6.4
   H2O + MNXM9257 ⇌ sulfate + MNXM9338  (intracellular)
   Genes: GALNS

14. R07807_c, EC 3.2.1.23
   H2O + MNXM9338 ⇌ MNXM7904 + D-galactopyranose  (intracellular)
   Genes: GLB1

15. N-acetyl-D-glucosamine-6-sulfate 6-sulfohydrolase, EC 3.1.6.14
   H2O + MNXM9322 ⇌ MNXM13374 + sulfate  (intracellular)
   Genes: GNS

16. MNXR17580_i, EC 3.2.1.31
   H2O + MNXM9339 ⇌ D-glucopyranuronate + MNXM9322  (intracellular)
   Genes: GUSB

17. MNXR36465_i, EC 3.2.1.-, 3.2.1.166
   H2O + Heparan sulfate ⇌ MNXM9267 + Heparan sulfate  (intracellular)
   Genes: HPSE2 or HPSE

Subsystem: Glycosaminoglycan degradation